UDP-alpha-D-glucuronate biosynthesis in Modicisalibacter xianhensis

Class: Nucleotide-sugar biosynthesis. Proteins placed by automatic annotation (unreviewed entries).

Sub-pathway: UDP-alpha-D-glucuronate from UDP-alpha-D-glucose
Step 1 of 1: UDP-glucose 6-dehydrogenase (EC 1.1.1.22). Genes: SAMN04487959_101250 (A0A1I2Y5T5), SAMN04487959_10835 (A0A1I3C7Z6)
  UDP-alpha-D-glucose + 2 NAD(+) + H2O = UDP-alpha-D-glucuronate + 2 NADH + 3 H(+) [RHEA:23596]
